Protoporphyrin-IX biosynthesis in Desulfohalobium retbaense DSM 5692

Class: Porphyrin-containing compound metabolism. Proteins placed by automatic annotation (unreviewed entries).

Sub-pathway: 5-aminolevulinate from L-glutamyl-tRNA(Glu)
Step 1 of 2: glutamyl-tRNA reductase (EC 1.2.1.70). Genes: hemA (Dret_1465, C8X2V5)
  (S)-4-amino-5-oxopentanoate + tRNA(Glu) + NADP(+) = L-glutamyl-tRNA(Glu) + NADPH + H(+) [RHEA:12344]
Step 2 of 2: glutamate-1-semialdehyde 2,1-aminomutase (EC 5.4.3.8). Genes: hemL (Dret_2421, C8X5K6)
  (S)-4-amino-5-oxopentanoate = 5-aminolevulinate [RHEA:14265]

Sub-pathway: coproporphyrinogen-III from 5-aminolevulinate
Step 1 of 4: porphobilinogen synthase (EC 4.2.1.24). Genes: Dret_1954 (C8X4L5)
  2 5-aminolevulinate = porphobilinogen + 2 H2O + H(+) [RHEA:24064]
Step 2 of 4: hydroxymethylbilane synthase (EC 2.5.1.61). Genes: hemC (Dret_0688, C8X0N3)
  4 porphobilinogen + H2O = hydroxymethylbilane + 4 NH4(+) [RHEA:13185]
